Biotin-Carboxyl Carrier Protein Assembly (SMP0361524)

Organism: Fusobacterium varium ATCC 27725
Category: Metabolite Pathway / Metabolic
Propagated by homology from SMP0002079

Summary:
The assembly of a biotin-carboxyl carrier protein starts with a biotin carboxyl carrier protein monomer interacting with an ATP, and a biotin through a biotin -acetyl-coa-carboxylase ligase resulting in the release of a hydrogen ion, an AMP, a diphosphate and a biotynylated BCCP monomer. The latter compound reacts spontaneously to create a biotinylated BCCP dimer. This compound in turn reacts with a hydrogen carbonate and an ATP driven biotin carboxylase resulting in the release of ADP, a hydrogen Ion , a phosphate and a carboxylated biotinylated BCCP dimer. This complex can be degraded by reacting with water, an acetyl0CoA, and an ATP driven acetyl-CoA carboxyltransferase resulting in the release of a hydrogen ion, a phosphate, an ADP, a malonyl-CoA and a biotynylated BCCP dimer

Reactions among these elements:
1. Adenosine triphosphate + Biotin + Biotin-Carboxyl Carrying Protein => Hydrogen Ion + Adenosine monophosphate + Pyrophosphate + Biotinylated [BCCP monomer]; catalyst: biotin-[acetyl-CoA carboxylase] synthetase
2. Biotinylated [BCCP monomer] => a biotinylated [BCCP dimer]

Proteins:
Acetyl-coenzyme A carboxylase carboxyl transferase subunit alpha; Acetyl-coenzyme A carboxylase carboxyl transferase subunit beta; Biotin carboxyl carrier protein of acetyl-CoA carboxylase

Genes in the diagram:
accA, accD

Compounds and other labels in the diagram:
a biotinylated [BCCP dimer]; Acetyl-CoA; Adenosine diphosphate; Adenosine monophosphate; Adenosine triphosphate; Biotin; Biotin-Carboxyl Carrying Protein; Biotinylated [BCCP monomer]; carboxylated-biotinylated [BCCP dimer]; Hydrogen carbonate; Hydrogen Ion; Malonyl-CoA; Phosphate; Pyrophosphate; Water